Degradation of flavonoids - Rhodococcus opacus PD630
KEGG pathway roa00946
Organism: Rhodococcus opacus PD630 (Prokaryotes > Bacteria > Actinomycetota > Rhodococcus)
Derived from the reference map by orthology, which does not show that the pathway is active here.
Class: Metabolism > Biosynthesis of other secondary metabolites

[Reactions]
* Daidzin => Daidzein. Daidzin + H2O <=> Daidzein + beta-D-Glucose (R13051, EC 3.2.1.21). Catalysed by beta-glucosidase: Pd630_LPD07216; beta-glucosidase: Pd630_LPD05127.
* Genistin => Genistein. Genistin + H2O <=> Genistein + beta-D-Glucose (R13052, EC 3.2.1.21). Catalysed by beta-glucosidase: Pd630_LPD07216; beta-glucosidase: Pd630_LPD05127.
* Rutin => Isoquercitrin. Rutin + H2O <=> Isoquercitrin + beta-L-Rhamnose (R13063, EC 3.2.1.40). Catalysed by alpha-L-rhamnosidase: Pd630_LPD00254.
* Isoquercitrin => Quercetin. Isoquercitrin + H2O <=> Quercetin + beta-D-Glucose (R13065, EC 3.2.1.21). Catalysed by beta-glucosidase: Pd630_LPD07216; beta-glucosidase: Pd630_LPD05127.
* Naringin => Naringenin 7-O-beta-D-glucoside. Naringin + H2O <=> Naringenin 7-O-beta-D-glucoside + beta-L-Rhamnose (R13064, EC 3.2.1.40). Catalysed by alpha-L-rhamnosidase: Pd630_LPD00254.
* Naringenin 7-O-beta-D-glucoside => Naringenin. Naringenin 7-O-beta-D-glucoside + H2O <=> Naringenin + beta-D-Glucose (R13081, EC 3.2.1.21). Catalysed by beta-glucosidase: Pd630_LPD07216; beta-glucosidase: Pd630_LPD05127.
